Pathway: Valine, leucine and isoleucine degradation - Paenibacillus terrae
KEGG pathway pta00280
Organism: Paenibacillus terrae (Prokaryotes > Bacteria > Bacilli > Paenibacillus)
The steps and any description are KEGG's general ones. This genome's genes are matched to them by orthology.
Class: Metabolism > Amino acid metabolism

Reactions:
- L-Leucine <=> 4-Methyl-2-oxopentanoate. L-Leucine + 2-Oxoglutarate <=> 4-Methyl-2-oxopentanoate + L-Glutamate (R01090, EC 2.6.1.42). Catalysed by branched-chain amino acid aminotransferase: HPL003_00010.
- 4-Methyl-2-oxopentanoate + Thiamin diphosphate => 3-Methyl-1-hydroxybutyl-ThPP. 4-Methyl-2-oxopentanoate + Thiamin diphosphate <=> 3-Methyl-1-hydroxybutyl-ThPP + CO2 (R07601, EC 1.2.4.4). Catalysed by 2-oxoisovalerate dehydrogenase E1 component subunit alpha: HPL003_23825; 2-oxoisovalerate dehydrogenase E1 component subunit beta: HPL003_23820.
- 3-Methyl-1-hydroxybutyl-ThPP + Enzyme N6-(lipoyl)lysine <=> [Dihydrolipoyllysine-residue (2-methylpropanoyl)transferase] S-(3-methylbutanoyl)dihydrolipoyllysine + Thiamin diphosphate (R07602, EC 1.2.4.4). Catalysed by 2-oxoisovalerate dehydrogenase E1 component subunit alpha: HPL003_23825; 2-oxoisovalerate dehydrogenase E1 component subunit beta: HPL003_23820.
- [Dihydrolipoyllysine-residue (2-methylpropanoyl)transferase] S-(3-methylbutanoyl)dihydrolipoyllysine => 3-Methylbutanoyl-CoA + Enzyme N6-(dihydrolipoyl)lysine. 3-Methylbutanoyl-CoA + Enzyme N6-(dihydrolipoyl)lysine <=> CoA + [Dihydrolipoyllysine-residue (2-methylpropanoyl)transferase] S-(3-methylbutanoyl)dihydrolipoyllysine (R04097, EC 2.3.1.168). Catalysed by 2-oxoisovalerate dehydrogenase E2 component (dihydrolipoyl transacylase): HPL003_23815.
- Enzyme N6-(dihydrolipoyl)lysine => Enzyme N6-(lipoyl)lysine. Enzyme N6-(dihydrolipoyl)lysine + NAD+ <=> Enzyme N6-(lipoyl)lysine + NADH + H+ (R07618, EC 1.8.1.4). Catalysed by dihydrolipoyl dehydrogenase: HPL003_20290, HPL003_23830, HPL003_16435.
- 3-Methyl-2-oxobutanoic acid + Thiamin diphosphate => 2-Methyl-1-hydroxypropyl-ThPP. 3-Methyl-2-oxobutanoic acid + Thiamin diphosphate <=> 2-Methyl-1-hydroxypropyl-ThPP + CO2 (R07599, EC 1.2.4.4). Catalysed by 2-oxoisovalerate dehydrogenase E1 component subunit alpha: HPL003_23825; 2-oxoisovalerate dehydrogenase E1 component subunit beta: HPL003_23820.
- 2-Methyl-1-hydroxypropyl-ThPP + Enzyme N6-(lipoyl)lysine <=> [Dihydrolipoyllysine-residue (2-methylpropanoyl)transferase] S-(2-methylpropanoyl)dihydrolipoyllysine + Thiamin diphosphate (R07600, EC 1.2.4.4). Catalysed by 2-oxoisovalerate dehydrogenase E1 component subunit alpha: HPL003_23825; 2-oxoisovalerate dehydrogenase E1 component subunit beta: HPL003_23820.
- (S)-3-Methyl-2-oxopentanoic acid + Thiamin diphosphate => 2-Methyl-1-hydroxybutyl-ThPP. (S)-3-Methyl-2-oxopentanoic acid + Thiamin diphosphate <=> 2-Methyl-1-hydroxybutyl-ThPP + CO2 (R07603, EC 1.2.4.4). Catalysed by 2-oxoisovalerate dehydrogenase E1 component subunit alpha: HPL003_23825; 2-oxoisovalerate dehydrogenase E1 component subunit beta: HPL003_23820.
- Enzyme N6-(lipoyl)lysine + 2-Methyl-1-hydroxybutyl-ThPP => [Dihydrolipoyllysine-residue (2-methylpropanoyl)transferase] S-(2-methylbutanoyl)dihydrolipoyllysine + Thiamin diphosphate. 2-Methyl-1-hydroxybutyl-ThPP + Enzyme N6-(lipoyl)lysine <=> [Dihydrolipoyllysine-residue (2-methylpropanoyl)transferase] S-(2-methylbutanoyl)dihydrolipoyllysine + Thiamin diphosphate (R07604, EC 1.2.4.4). Catalysed by 2-oxoisovalerate dehydrogenase E1 component subunit alpha: HPL003_23825; 2-oxoisovalerate dehydrogenase E1 component subunit beta: HPL003_23820.
- [Dihydrolipoyllysine-residue (2-methylpropanoyl)transferase] S-(2-methylbutanoyl)dihydrolipoyllysine => (S)-2-Methylbutanoyl-CoA + Enzyme N6-(dihydrolipoyl)lysine. (S)-2-Methylbutanoyl-CoA + Enzyme N6-(dihydrolipoyl)lysine <=> CoA + [Dihydrolipoyllysine-residue (2-methylpropanoyl)transferase] S-(2-methylbutanoyl)dihydrolipoyllysine (R03174, EC 2.3.1.168). Catalysed by 2-oxoisovalerate dehydrogenase E2 component (dihydrolipoyl transacylase): HPL003_23815.
- Acetyl-CoA <=> Acetoacetyl-CoA. 2 Acetyl-CoA <=> CoA + Acetoacetyl-CoA (R00238, EC 2.3.1.9). Catalysed by acetyl-CoA C-acetyltransferase: HPL003_14120.
- [Dihydrolipoyllysine-residue (2-methylpropanoyl)transferase] S-(2-methylpropanoyl)dihydrolipoyllysine => 2-Methylpropanoyl-CoA + Enzyme N6-(dihydrolipoyl)lysine. 2-Methylpropanoyl-CoA + Enzyme N6-(dihydrolipoyl)lysine <=> CoA + [Dihydrolipoyllysine-residue (2-methylpropanoyl)transferase] S-(2-methylpropanoyl)dihydrolipoyllysine (R02662, EC 2.3.1.168). Catalysed by 2-oxoisovalerate dehydrogenase E2 component (dihydrolipoyl transacylase): HPL003_23815.
- (S)-3-Hydroxyisobutyrate <=> (S)-Methylmalonate semialdehyde. (S)-3-Hydroxyisobutyrate + NAD+ <=> (S)-Methylmalonate semialdehyde + NADH + H+ (R05066, EC 1.1.1.31). Catalysed by 3-hydroxyisobutyrate dehydrogenase: HPL003_14755.
- L-Valine <=> 3-Methyl-2-oxobutanoic acid. L-Valine + 2-Oxoglutarate <=> 3-Methyl-2-oxobutanoic acid + L-Glutamate (R01214, EC 2.6.1.42). Catalysed by branched-chain amino acid aminotransferase: HPL003_00010.
- 2-Methyl-3-oxopropanoate => Propanoyl-CoA. 2-Methyl-3-oxopropanoate + CoA + NAD+ <=> Propanoyl-CoA + CO2 + NADH + H+ (R00922, EC 1.2.1.27). Catalysed by malonate-semialdehyde dehydrogenase (acetylating) / methylmalonate-semialdehyde dehydrogenase: HPL003_12850.
- L-Isoleucine <=> (S)-3-Methyl-2-oxopentanoic acid. L-Isoleucine + 2-Oxoglutarate <=> (S)-3-Methyl-2-oxopentanoic acid + L-Glutamate (R02199, EC 2.6.1.42). Catalysed by branched-chain amino acid aminotransferase: HPL003_00010.
